Pathway: Carbon fixation pathways in prokaryotes - Thioploca ingrica
KEGG pathway tig00720
Organism: Thioploca ingrica (Prokaryotes > Bacteria > other Gammaproteobacteria > Thioploca)
The steps and any description are KEGG's general ones. This genome's genes are matched to them by orthology.
Class: Metabolism > Energy metabolism

Phosphate acetyltransferase-acetate kinase pathway, acetyl-CoA => acetate (module M00579, complete in this genome)
1) Acetyl-CoA <=> Acetyl phosphate. Acetyl-CoA + Orthophosphate <=> CoA + Acetyl phosphate (R00230, EC 2.3.1.8). Catalysed by phosphate acetyltransferase: THII_1281.
2) Acetyl phosphate <=> Acetate. ATP + Acetate <=> ADP + Acetyl phosphate (R00315, EC 2.7.2.1). Catalysed by acetate kinase: THII_2859.

Reductive citrate cycle (Arnon-Buchanan cycle) (module M00173, partly present)
1) Acetyl-CoA => Pyruvate. 2 Reduced ferredoxin + Acetyl-CoA + CO2 + 2 H+ <=> 2 Oxidized ferredoxin + Pyruvate + CoA (R01196, EC 1.2.7.1). Catalysed by pyruvate ferredoxin oxidoreductase alpha subunit: THII_3693; pyruvate ferredoxin oxidoreductase beta subunit: THII_3692; pyruvate ferredoxin oxidoreductase gamma subunit: THII_3694.
2) Pyruvate => Phosphoenolpyruvate. ATP + Pyruvate + Orthophosphate <=> AMP + Phosphoenolpyruvate + Diphosphate (R00206, EC 2.7.9.1). Catalysed by pyruvate, orthophosphate dikinase: THII_2622.
3) Phosphoenolpyruvate => Oxaloacetate. Reaction R00345. No gene is listed for this step.
4) Oxaloacetate => (S)-Malate. (S)-Malate + NAD+ <=> Oxaloacetate + NADH + H+ (R00342, EC 1.1.1.37). Catalysed by malate dehydrogenase: THII_3446.
5) (S)-Malate <=> Fumarate. (S)-Malate <=> Fumarate + H2O (R01082, EC 4.2.1.2). Catalysed by fumarate hydratase, class I: THII_3214.
6) Fumarate <=> Succinate. Quinone + Succinate <=> Hydroquinone + Fumarate (R02164, EC 1.3.5.1). Catalysed by succinate dehydrogenase flavoprotein subunit: THII_0431; succinate dehydrogenase iron-sulfur subunit: THII_0430, THII_3860; succinate dehydrogenase cytochrome b subunit: THII_0433; succinate dehydrogenase membrane anchor subunit: THII_0432.
7) Succinate => Succinyl-CoA. ATP + Succinate + CoA <=> ADP + Orthophosphate + Succinyl-CoA (R00405, EC 6.2.1.5). Catalysed by succinyl-CoA synthetase alpha subunit: THII_3361; succinyl-CoA synthetase beta subunit: THII_3362.
8) Succinyl-CoA => 2-Oxoglutarate. Reaction R01197. No gene is listed for this step.
9) 2-Oxoglutarate => Isocitrate. Isocitrate + NADP+ <=> 2-Oxoglutarate + CO2 + NADPH + H+ (R00267, EC 1.1.1.42). Catalysed by isocitrate dehydrogenase: THII_3572.
10) Isocitrate => cis-Aconitate. Isocitrate <=> cis-Aconitate + H2O (R01900, EC 4.2.1.3). Catalysed by aconitate hydratase 2 / 2-methylisocitrate dehydratase: THII_1862.
11) cis-Aconitate => Citrate. Citrate <=> cis-Aconitate + H2O (R01325, EC 4.2.1.3). Catalysed by aconitate hydratase 2 / 2-methylisocitrate dehydratase: THII_1862.
12) Citrate => (3S)-Citryl-CoA. Reaction R01322. No gene is listed for this step.
13) (3S)-Citryl-CoA => Oxaloacetate + Acetyl-CoA. Reaction R00354. No gene is listed for this step.

Further reactions
  Acetyl-CoA => Malonyl-CoA. ATP + Acetyl-CoA + HCO3- <=> ADP + Orthophosphate + Malonyl-CoA (R00742, EC 6.4.1.2). Catalysed by acetyl-CoA carboxylase, biotin carboxylase subunit: THII_3222; acetyl-CoA carboxylase carboxyl transferase subunit alpha: THII_2595; acetyl-CoA carboxylase carboxyl transferase subunit beta: THII_0217; acetyl-CoA carboxylase biotin carboxyl carrier protein: THII_3223.
  Acetoacetyl-CoA => Acetyl-CoA. 2 Acetyl-CoA <=> CoA + Acetoacetyl-CoA (R00238, EC 2.3.1.9). Catalysed by acetyl-CoA C-acetyltransferase: THII_0839.
  CO2 => Formate. Formate + NADP+ <=> CO2 + NADPH + H+ (R00134, EC 1.17.1.10). Catalysed by formate dehydrogenase (NADP+) beta subunit: THII_3690.
  10-Formyltetrahydrofolate => 5,10-Methenyltetrahydrofolate. 5,10-Methenyltetrahydrofolate + H2O <=> 10-Formyltetrahydrofolate + H+ (R01655, EC 3.5.4.9). Catalysed by methylenetetrahydrofolate dehydrogenase (NADP+) / methenyltetrahydrofolate cyclohydrolase: THII_0420.
  5,10-Methenyltetrahydrofolate => 5,10-Methylenetetrahydrofolate. 5,10-Methylenetetrahydrofolate + NADP+ <=> 5,10-Methenyltetrahydrofolate + NADPH (R01220, EC 1.5.1.5). Catalysed by methylenetetrahydrofolate dehydrogenase (NADP+) / methenyltetrahydrofolate cyclohydrolase: THII_0420.
  5,10-Methylenetetrahydrofolate => 5-Methyltetrahydrofolate. 5-Methyltetrahydrofolate + NAD+ <=> 5,10-Methylenetetrahydrofolate + NADH + H+ (R07168, EC 1.5.1.54). Catalysed by methylenetetrahydrofolate reductase (NADH): THII_3093.
  Acetate => Acetyl-CoA. ATP + Acetate + CoA <=> AMP + Diphosphate + Acetyl-CoA (R00235, EC 6.2.1.1). Catalysed by acetyl-CoA synthetase: THII_1554.

Modules complete in this genome
  Phosphate acetyltransferase-acetate kinase pathway, acetyl-CoA => acetate (M00579)
